A KEGG organism pathway
Organism: Humulus lupulus (common hop) (Eukaryotes > Plants > Eudicots > Hemp family)
Derived from the reference map by orthology, which does not show that the pathway is active here.
Only part of this genome's gene assignments is listed here.

## Genes
* 133831462: ATP-binding cassette, subfamily A (ABC1), member 3 [K05643]
* 133778719: ATP-binding cassette, subfamily B (MDR/TAP), member 10 [K05657]
* 133782501: putative multidrug resistance protein [K05658; EC 7.6.2.2]
* 133788264: ATP-binding cassette, subfamily B (MDR/TAP), member 7 [K05662]
* 133796476: ATP-binding cassette, subfamily C (CFTR/MRP), member 10 [K05674]
* 133781987: ABC transporter G family member 1-like [K05681]
* 133784519: ABC transporter G family member 26 [K05681]
* 133795302: ABC transporter G family member 9-like [K05681]
* 133805760: ABC transporter G family member 1-like [K05681]
* 133821731: ABC transporter G family member 6-like [K05681]
* 133821842: ABC transporter G family member 16-like [K05681]
* 133822665: ABC transporter G family member 7 [K05681]
* 133823536: ABC transporter G family member 22-like isoform X1 [K05681]
* 133830973: ABC transporter G family member 20-like [K05681]
* 133833171: ABC transporter G family member STR-like [K05681]
* 133833869: ABC transporter G family member STR2-like [K05681]
* 133791252: ABC transporter G family member 31 [K08711]
* 133794358: ABC transporter G family member 36-like [K08711]
* 133794359: ABC transporter G family member 29-like [K08711]
* 133790205: ATP-binding cassette, subfamily D (ALD), peroxisomal ABC transporter [K25819; EC 7.6.2.4]

Name of this pathway: ABC transporters - Humulus lupulus (common hop)
KEGG pathway hlp02010
Class: Environmental Information Processing > Membrane transport
